A KEGG organism pathway
Organism: Planctomyces sp. SH-PL62 (Prokaryotes > Bacteria > Planctomycetota > Planctomyces)
Derived from the reference map by orthology, which does not show that the pathway is active here.

Interactions and regulation (reference wiring, genes placed by orthology):
Key: -> activation, -| inhibition, => induced expression, =| repressed expression, --- binding, -+- dissociation, ..> indirect effect, -/- lost interaction, ... state change.
Sulfate/Thiosulfate is linked to the complex of cysA + cysW + cysT (relation type not given)
Orthophosphate is linked to the complex of pstB + pstA + pstC + pstS (relation type not given)
Lipopolysaccharide is linked to the complex of tagH_2 + tagG_1/tagG_2 (relation type not given)
Alkanesulfonate is linked to the complex of ssuB + ssuC + ssuA (relation type not given)
Sodium cation is linked to the complex of ybhF_1 + VT85_13670 [natB] (relation type not given)
Fe3+ is linked to the complex of ycjP + VT85_04915 [afuA] (relation type not given)
Molybdate is linked to the complex of fbpC + modB + modA (relation type not given)
Lipoprotein is linked to the complex of lolD_5 + lolE (relation type not given)
Lipopolysaccharide is linked to the complex of lptB + VT85_19385 [lptG] + VT85_19380 [lptF] (relation type not given)
Maltose/Maltodextrin is linked to ugpC (relation type not given)
Betaine/Choline/L-Proline is linked to the complex of opuBA + opuCB (relation type not given)
Galactose oligosaccharide/Cyclomaltodextrin/Maltodextrin is linked to ugpC (relation type not given)
Melibiose/Raffinose/Isomaltotriose is linked to ugpC (relation type not given)
Mannitol/D-Sorbitol is linked to ugpC (relation type not given)
Sucrose/Maltose/alpha,alpha-Trehalose is linked to ugpC (relation type not given)
Cellobiose is linked to ugpC (relation type not given)
alpha-1,5-L-Arabinobiose/alpha-1,5-L-Arabinotriose/alpha-1,5-L-Arabinotetraose is linked to ugpC (relation type not given)
Chitobiose is linked to ugpC (relation type not given)
Phospholipid is linked to the complex of VT85_21245 [mlaF] + mlaE_1/mlaE_2/VT85_12190 [mlaE] + VT85_01660 [mlaD]/VT85_12185 [mlaD]/VT85_21240 [mlaD] (relation type not given)
D-Glucose/D-Mannose is linked to ugpC (relation type not given)
AI-2/D-Ribose/D-Xylose is linked to the complex of araG/mglA + rbsC_1/rbsC_2 + rbsB_1/rbsB_2 (relation type not given)
Cobalt ion is linked to the complex of nikQ + nikMN + cbiO (relation type not given)
Nickel is linked to the complex of nikQ + nikMN + cbiO (relation type not given)

Genes:
sbpA (VT85_00525): Sulfate-binding protein precursor [K23163]
cysT (VT85_00530): Sulfate transport system permease protein CysT [K02046]
cysW (VT85_00535): Sulfate transport system permease protein CysW [K02047]
cysA (VT85_00540): Sulfate/thiosulfate import ATP-binding protein CysA [K02045; EC 7.3.2.3]
ssuA (VT85_13095): Putative aliphatic sulfonates-binding protein precursor [K15553]
ssuC (VT85_13090): Putative aliphatic sulfonates transport permease protein SsuC [K15554]
ssuB (VT85_13085): Aliphatic sulfonates import ATP-binding protein SsuB [K15555; EC 7.6.2.14]
modA (VT85_04260): Molybdate-binding periplasmic protein precursor [K02020]
modB (VT85_04265): Molybdenum transport system permease protein ModB [K02018]
fbpC (VT85_04270): Fe(3+) ions import ATP-binding protein FbpC [K02017; EC 7.3.2.5]
VT85_04915: putative binding protein component of ABC iron transporter precursor [K02012]
ycjP (VT85_19450): Inner membrane ABC transporter permease protein YcjP [K02011]
opuCB (VT85_00240): Glycine betaine/carnitine/choline transport system permease protein OpuCB [K05845, K05846]
opuBA (VT85_00245): Choline transport ATP-binding protein OpuBA [K05847; EC 7.6.2.9]
ugpC (VT85_19085): sn-glycerol-3-phosphate import ATP-binding protein UgpC [K10112; EC 7.5.2.-]
VT85_01660: OmpA family protein [K02067]
VT85_12185: hypothetical protein [K02067]
VT85_21240: hypothetical protein [K02067]
mlaE_1 (VT85_02375): putative phospholipid ABC transporter permease protein MlaE [K02066]
VT85_12190: hypothetical protein [K02066]
mlaE_2 (VT85_21250): putative phospholipid ABC transporter permease protein MlaE [K02066]
VT85_21245: putative ABC transporter ATP-binding protein [K02065]
rbsB_1 (VT85_06440): D-ribose-binding periplasmic protein precursor [K10439]
rbsB_2 (VT85_20055): D-ribose-binding periplasmic protein precursor [K10439]
rbsC_1 (VT85_06415): Ribose transport system permease protein RbsC [K10440]
rbsC_2 (VT85_20065): Ribose transport system permease protein RbsC [K10440]
araG (VT85_06420): Arabinose import ATP-binding protein AraG [K10441; EC 7.5.2.7]
mglA (VT85_20060): Galactose/methyl galactoside import ATP-binding protein MglA [K10441; EC 7.5.2.7]
rbsD (VT85_15010): D-ribose pyranase [K06726; EC 5.4.99.62]
pstS (VT85_20740): Phosphate-binding protein PstS precursor [K02040]
pstC (VT85_20735): Phosphate transport system permease protein PstC [K02037]
pstA (VT85_20730): Phosphate transport system permease protein PstA [K02038]
pstB (VT85_20725): Phosphate import ATP-binding protein PstB [K02036; EC 7.3.2.1]
nikMN (VT85_07135): Fused nickel transport protein NikMN [K02007]
nikQ (VT85_07140): Nickel transport protein NikQ [K02008]
cbiO (VT85_07145): Cobalt import ATP-binding protein CbiO [K02006]
tagG_1 (VT85_19275): Teichoic acid translocation permease protein TagG [K09690]
tagG_2 (VT85_25690): Teichoic acid translocation permease protein TagG [K09690]
tagH_2 (VT85_25695): Teichoic acids export ATP-binding protein TagH [K09691; EC 7.5.2.14]
VT85_13670: ABC-2 family transporter protein [K09696]
ybhF_1 (VT85_13675): putative ABC transporter ATP-binding protein YbhF [K09697; EC 7.2.2.4]
lolE (VT85_19120): Lipoprotein-releasing system transmembrane protein LolE [K09808]
lolD_5 (VT85_19125): Lipoprotein-releasing system ATP-binding protein LolD [K09810; EC 7.6.2.-]
VT85_19380: putative permease YjgP/YjgQ family protein [K07091]
VT85_19385: putative permease YjgP/YjgQ family protein [K11720]
lptB (VT85_05850): Lipopolysaccharide export system ATP-binding protein LptB [K06861; EC 7.5.2.5]
VT85_05430: Putative multidrug export ATP-binding/permease protein [K11085; EC 7.5.2.6]

The pathway described above: ABC transporters - Planctomyces sp. SH-PL62
KEGG pathway plh02010
Class: Environmental Information Processing > Membrane transport

The ATP-binding cassette (ABC) transporters form one of the largest known protein families, and are widespread in bacteria, archaea, and eukaryotes. They couple ATP hydrolysis to active transport of a wide variety of substrates such as ions, sugars, lipids, sterols, peptides, proteins, and drugs. The structure of a prokaryotic ABC transporter usually consists of three components; typically two integral membrane proteins each having six transmembrane segments, two peripheral proteins that bind and hydrolyze ATP, and a periplasmic (or lipoprotein) substrate-binding protein. Many of the genes for the three components form operons as in fact observed in many bacterial and archaeal genomes. On the other hand, in a typical eukaryotic ABC transporter, the membrane spanning protein and the ATP-binding protein are fused, forming a multi-domain protein with the membrane-spanning domain (MSD) and the nucleotide-binding domain (NBD).
